EMBL GEMs Helcococcus kunzii ATCC 51366: Cofactor and Prosthetic Group Biosynthesis
Organism: Helcococcus kunzii ATCC 51366
53 reactions and 29 genes.
The model file names no subsystems; reactions are grouped by the subsystem or pathway that their identifiers have in BiGG, VMH, KEGG or MetaCyc, so a group may be only a fragment of its pathway.

reaction | equation | compartment | EC | gene rule | PMID
Biotin synthase | Dethiobiotin + 2 Sulfur <-> Biotin + Hydrogen sulfide | cytosol | 2.8.1.6 | - | -
Dihydrofolate reductase | 7,8-Dihydrofolate + H+ + Nicotinamide adenine dinucleotide phosphate - reduced <-> Nicotinamide adenine dinucleotide phosphate + 5,6,7,8-Tetrahydrofolate | cytosol | 1.5.1.3 | HMPREF9709_RS05370 [WP_005398549_1] | -
1-deoxy-D-xylulose 5-phosphate synthase | Glyceraldehyde 3-phosphate + H+ + Pyruvate -> CO2 + 1-deoxy-D-xylulose 5-phosphate | cytosol | 2.2.1.7 | - | -
Pyridoxine 5'-phosphate synthase | 1-deoxy-D-xylulose 5-phosphate + Nicotinamide adenine dinucleotide + O-Phospho-4-hydroxy-L-threonine -> CO2 + H+ + 2 H2O + Nicotinamide adenine dinucleotide - reduced + Pyridoxine 5'-phosphate + Phosphate | cytosol | - | - | -
Pyridoxine 5-phosphate phosphatase | H2O + Pyridoxine 5'-phosphate -> Phosphate + Pyridoxine | cytosol | 3.1.3.74 | HMPREF9709_RS07110 [WP_005398923_1] | -
Erythrose 4-phosphate dehydrogenase | D-Erythrose 4-phosphate + H2O + Nicotinamide adenine dinucleotide <-> 4-Phospho-D-erythronate + 2 H+ + Nicotinamide adenine dinucleotide - reduced | cytosol | 1.2.1.72 | gap [WP_005397984_1] | -
Erythronate 4-phosphate (4per) dehydrogenase | 4-Phospho-D-erythronate + Nicotinamide adenine dinucleotide <-> H+ + Nicotinamide adenine dinucleotide - reduced + 2-Oxo-3-hydroxy-4-phosphobutanoate | cytosol | 1.1.1.290 | - | -
O-Phospho-4-hydroxy-L-threonine:2-oxoglutarate aminotransferase | L-Glutamate + 2-Oxo-3-hydroxy-4-phosphobutanoate <-> 2-Oxoglutarate + O-Phospho-4-hydroxy-L-threonine | cytosol | 2.6.1.52 | - | -
4-Hydroxy-L-threonine synthase | H2O + O-Phospho-4-hydroxy-L-threonine -> 4-Hydroxy-L-threonine + Phosphate | cytosol | 4.2.3.1 | - | -
Fe(III) reduction | Flavin adenine dinucleotide reduced + 2 Fe3+ -> Flavin adenine dinucleotide oxidized + 2 Fe2+ + 2 H+ | cytosol | - | - | -
ISC [2Fe-2S] Synthesis II | Flavin adenine dinucleotide reduced + 2 Fe2+ + 2 IscS with bound sulfur + IscU with bound [2Fe-2S] cluster -> Flavin adenine dinucleotide oxidized + 6 H+ + 2 IscS sulfur acceptor protein + IscU with two bound [2Fe-2S] clusters | cytosol | - | sufU [WP_005397298_1] and HMPREF9709_RS01775 [WP_005397362_1] | -
ISC Cysteine desulfuration | L-Cysteine + IscS sulfur acceptor protein -> L-Alanine + IscS with bound sulfur | cytosol | - | HMPREF9709_RS01775 [WP_005397362_1] | -
ISC [2Fe-2S] regeneration | [2Fe-1S] desulfurated iron-sulfur cluster + IscS with bound sulfur + IscU scaffold protein -> 4 H+ + IscS sulfur acceptor protein + IscU with bound [2Fe-2S] cluster | cytosol | - | sufU [WP_005397298_1] and HMPREF9709_RS01775 [WP_005397362_1] | -
ISC [2Fe-2S] Transfer | 4 H+ + IscU with bound [2Fe-2S] cluster -> [2Fe-2S] iron-sulfur cluster + IscU scaffold protein | cytosol | - | sufU [WP_005397298_1] and HMPREF9709_RS01775 [WP_005397362_1] | -
Biotin synthase | [2Fe-2S] iron-sulfur cluster + S-Adenosyl-L-methionine + Dethiobiotin -> [2Fe-1S] desulfurated iron-sulfur cluster + Biotin + 5'-Deoxyadenosine + H+ + L-Methionine | cytosol | - | - | -
5'-deoxyadenosine nuclosidase | 5'-Deoxyadenosine + H2O -> 5'-deoxyribose + Adenine | cytosol | - | - | -
ISC [4Fe-4S] Reduction | Flavin adenine dinucleotide reduced + 2 H+ + IscU with two bound [2Fe-2S] clusters -> Flavin adenine dinucleotide oxidized + IscU with bound [4Fe-4S] cluster | cytosol | - | sufU [WP_005397298_1] or (sufU [WP_005397298_1] and HMPREF9709_RS01775 [WP_005397362_1]) | -
ISC [4Fe-4S] Transfer | 4 H+ + IscU with bound [4Fe-4S] cluster -> [4Fe-4S] iron-sulfur cluster + IscU scaffold protein | cytosol | - | sufU [WP_005397298_1] and HMPREF9709_RS01775 [WP_005397362_1] | -
Lipoate synthase | [4Fe-4S] iron-sulfur cluster + 2 S-Adenosyl-L-methionine + H+ + Nicotinamide adenine dinucleotide + Octanoate (protein bound) -> [2Fe-2S] iron-sulfur cluster + 2 5'-Deoxyadenosine + 2 Fe2+ + Lipoate (protein bound) + 2 L-Methionine + Nicotinamide adenine dinucleotide - reduced | cytosol | - | - | -
Flavin reductase (NAD) | H+ + Nicotinamide adenine dinucleotide - reduced + Riboflavin -> Nicotinamide adenine dinucleotide + Reduced riboflavin | cytosol | 1.5.1.41 | HMPREF9709_RS08135 [WP_005399134_1] | -
Glutathione oxidoreductase | Oxidized glutathione + H+ + Nicotinamide adenine dinucleotide phosphate - reduced <-> 2 Reduced glutathione + Nicotinamide adenine dinucleotide phosphate | cytosol | 1.8.1.7 | - | -
GTP diphosphokinase | ATP + GTP -> AMP + Guanosine 3'-diphosphate 5'-triphosphate + H+ | cytosol | 2.7.6.5 | HMPREF9709_RS04085 [WP_005398167_1] | -
Guanosine 3'-diphosphate 5'-triphosphate 3'-diphosphatase | Guanosine 3'-diphosphate 5'-triphosphate + H2O -> GTP + Diphosphate | cytosol | 3.1.7.2 | - | -
Hydroxyethylthiazole kinase | 4-Methyl-5-(2-hydroxyethyl)-thiazole + ATP -> 4-Methyl-5-(2-phosphoethyl)-thiazole + ADP + H+ | cytosol | 2.7.1.50 | - | -
Thiamine-phosphate diphosphorylase | 2-Methyl-4-amino-5-hydroxymethylpyrimidine diphosphate + 4-Methyl-5-(2-phosphoethyl)-thiazole + H+ -> Diphosphate + Thiamin monophosphate | cytosol | 2.5.1.3 | - | -
Thiamine-phosphate kinase | ATP + Thiamin monophosphate -> ADP + Thiamine diphosphate | cytosol | 2.7.4.16 | - | -
Hydroxymethylpyrimidine kinase (ATP) | 4-Amino-5-hydroxymethyl-2-methylpyrimidine + ATP -> 4-Amino-2-methyl-5-phosphomethylpyrimidine + ADP + H+ | cytosol | 2.7.1.49 | thiD [WP_005397392_1] | -
Phosphomethylpyrimidine kinase | 4-Amino-2-methyl-5-phosphomethylpyrimidine + ATP -> 2-Methyl-4-amino-5-hydroxymethylpyrimidine diphosphate + ADP | cytosol | 2.7.4.7 | thiD [WP_005397392_1] | -
2-Methyl-4-amino-5-hydroxymethylpyrimidine diphosphatase | 2-Methyl-4-amino-5-hydroxymethylpyrimidine diphosphate + H2O -> 4-Amino-2-methyl-5-phosphomethylpyrimidine + H+ + Phosphate | cytosol | - | HMPREF9709_RS02785 [WP_005397732_1] | -
Isopentenyl-diphosphate D-isomerase | Isopentenyl diphosphate <-> Dimethylallyl diphosphate | cytosol | 5.3.3.2 | fni [WP_005397266_1] or fni [WP_005398563_1] | -
Dimethylallyltranstransferase | Dimethylallyl diphosphate + Isopentenyl diphosphate -> Geranyl diphosphate + Diphosphate | cytosol | 2.5.1.1 | HMPREF9709_RS03995 [WP_005398138_1] | -
Geranyltranstransferase | Geranyl diphosphate + Isopentenyl diphosphate -> Farnesyl diphosphate + Diphosphate | cytosol | 2.5.1.10 | HMPREF9709_RS03995 [WP_005398138_1] | -
Octaprenyl pyrophosphate synthase | Farnesyl diphosphate + 5 Isopentenyl diphosphate -> All-trans-Octaprenyl diphosphate + 5 Diphosphate | cytosol | 2.5.1.90 | - | -
1,4-dihydroxy-2-naphthoate octaprenyltransferase | 1,4-Dihydroxy-2-naphthoate + H+ + All-trans-Octaprenyl diphosphate -> 2-Demethylmenaquinol 8 + CO2 + Diphosphate | cytosol | 2.5.1.74 | - | -
S-adenosylmethione:2-demthylmenaquinole methyltransferase (menaquinone 8) | 2-Demethylmenaquinol 8 + S-Adenosyl-L-methionine -> S-Adenosyl-L-homocysteine + H+ + Menaquinol 8 | cytosol | 2.1.1.163 | HMPREF9709_RS04215 [WP_005398208_1] | -
Undecaprenyl diphosphate synthase | Farnesyl diphosphate + 8 Isopentenyl diphosphate -> 8 Diphosphate + Undecaprenyl diphosphate | cytosol | 2.5.1, 2.5.1.31, 2.5.1. | HMPREF9709_RS03760 [WP_005398073_1] | -
NAD diphosphatase | H2O + Nicotinamide adenine dinucleotide -> AMP + 2 H+ + NMN | cytosol | 3.6.1.9 | HMPREF9709_RS02870 [WP_005397768_1] or ligA [WP_005398489_1] | -
Nicotinamide-nucleotide adenylyltransferase | ATP + H+ + NMN -> Nicotinamide adenine dinucleotide + Diphosphate | cytosol | 2.7.7.18 | nadD [WP_005397944_1] | -
NAD kinase | ATP + Nicotinamide adenine dinucleotide -> ADP + H+ + Nicotinamide adenine dinucleotide phosphate | cytosol | 2.7.1.23 | HMPREF9709_RS03725 [WP_005398065_1] | -
NAD synthase (nh3) | ATP + Deamino-NAD+ + Ammonium -> AMP + H+ + Nicotinamide adenine dinucleotide + Diphosphate | cytosol | 6.3.1.5 | WP_040463793.1 or WP_083831362.1 | -
Nicotinamidase | H2O + Nicotinamide -> Nicotinate + Ammonium | cytosol | 3.5.1.19 | HMPREF9709_RS01030 [WP_005397080_1] | -
Naphthoate synthase | O-Succinylbenzoyl-CoA -> Coenzyme A + 1,4-Dihydroxy-2-naphthoate | cytosol | 4.1.3.36 | - | -
Octanoate non-lipoylated apo domain ligase | ATP + H+ + Octanoate (n-C8:0) -> AMP + Octanoate (protein bound) + Diphosphate | cytosol | - | lplA [WP_005396761_1] | -
Pantothenate kinase | ATP + (R)-Pantothenate -> D-4'-Phosphopantothenate + ADP + H+ | cytosol | 2.7.1.33 | HMPREF9709_RS04760 [WP_005398379_1] or udk [WP_005398664_1] | -
Phosphopantothenate-cysteine ligase | D-4'-Phosphopantothenate + CTP + L-Cysteine -> N-((R)-4-Phosphopantothenoyl)-L-cysteine + CMP + H+ + Diphosphate | cytosol | 6.3.2.5 | coaBC [WP_005398252_1] | -
Phosphopantothenoylcysteine decarboxylase | N-((R)-4-Phosphopantothenoyl)-L-cysteine + H+ -> CO2 + Pantetheine 4'-phosphate | cytosol | 4.1.1.36 | coaBC [WP_005398252_1] | -
Pantetheine-phosphate adenylyltransferase | ATP + H+ + Pantetheine 4'-phosphate -> Dephospho-CoA + Diphosphate | cytosol | 2.7.7.3 | coaD [WP_005398307_1] | -
Dephospho-CoA kinase | ATP + Dephospho-CoA -> ADP + Coenzyme A + H+ | cytosol | 2.7.1.24 | coaE [WP_005397825_1] | -
Riboflavin kinase | ATP + Riboflavin -> ADP + FMN + H+ | cytosol | 2.7.1.26 | WP_083831366.1 | -
FMN adenylyltransferase | ATP + FMN + H+ -> Flavin adenine dinucleotide oxidized + Diphosphate | cytosol | 2.7.7.2 | WP_083831366.1 | -
FMN reductase | FMN + H+ + Nicotinamide adenine dinucleotide - reduced -> Reduced FMN + Nicotinamide adenine dinucleotide | cytosol | 1.5.1.42 | HMPREF9709_RS08275 [WP_005399160_1] | -
Pyridoxal kinase | ATP + Pyridoxal -> ADP + H+ + Pyridoxal 5'-phosphate | cytosol | 2.7.1.35 | - | -
Pyridoxal 5-phosphate phosphatase | H2O + Pyridoxal 5'-phosphate -> Phosphate + Pyridoxal | cytosol | 3.1.3.74 | HMPREF9709_RS02785 [WP_005397732_1] or HMPREF9709_RS03505 [WP_005397977_1] or HMPREF9709_RS07110 [WP_005398923_1] | -